MapMan bin: Cellular respiration > oxidative phosphorylation > ATP synthase complex > membrane MF0 subcomplex
Species: Asparagus officinalis
Database: MapMan bin assignment (PLAZA 5.0)
Identifier: 2.4.6.1
Parent bin: Cellular respiration > oxidative phosphorylation > ATP synthase complex
Child terms with annotated genes: Cellular respiration > oxidative phosphorylation > ATP synthase complex > membrane MF0 subcomplex > subunit d (2); Cellular respiration > oxidative phosphorylation > ATP synthase complex > membrane MF0 subcomplex > subunit g (15); Cellular respiration > oxidative phosphorylation > ATP synthase complex > membrane MF0 subcomplex > subunit ATP6 (3)

Cellular respiration > oxidative phosphorylation > ATP synthase complex > membrane MF0 subcomplex > subunit d (2):
evm.TU.AsparagusV1_01.2225.V1.1, evm.TU.AsparagusV1_06.795.V1.1

Cellular respiration > oxidative phosphorylation > ATP synthase complex > membrane MF0 subcomplex > subunit g (15):
- evm.TU.AsparagusV1_01.2161.V1.1
- evm.TU.AsparagusV1_01.3462.V1.1
- evm.TU.AsparagusV1_03.153.V1.1
- evm.TU.AsparagusV1_04.2337.V1.1
- evm.TU.AsparagusV1_04.2935.V1.1
- evm.TU.AsparagusV1_05.1482.V1.1
- evm.TU.AsparagusV1_05.1815.V1.1
- evm.TU.AsparagusV1_05.2998.V1.1
- evm.TU.AsparagusV1_05.967.V1.1
- evm.TU.AsparagusV1_06.1005.V1.1
- evm.TU.AsparagusV1_06.1451.V1.1
- evm.TU.AsparagusV1_06.997.V1.1
- evm.TU.AsparagusV1_07.2444.V1.1
- evm.TU.AsparagusV1_08.3624.V1.1
- evm.TU.AsparagusV1_Unassigned.890.V1.1

Cellular respiration > oxidative phosphorylation > ATP synthase complex > membrane MF0 subcomplex > subunit ATP6 (3):
- evm.TU.AsparagusV1_08.3480.V1.1
- evm.TU.AsparagusV1_07.248.V1.1
- evm.TU.AsparagusV1_02.166.V1.1
